Cofactor and Prosthetic Group Biosynthesis in Haemophilus ducreyi 35000HP
Subsystem of EMBL GEMs Haemophilus ducreyi 35000HP, a genome-scale metabolic model of Haemophilus ducreyi 35000HP. It holds 118 reactions and 87 genes.
The model file names no subsystems; reactions are grouped by the subsystem or pathway that their identifiers have in BiGG, VMH, KEGG or MetaCyc, so a group may be only a fragment of its pathway.

reaction | equation | compartment | EC | gene rule | PMID
ADCS: 4-amino-4-deoxychorismate synthase | Chorismate + L-Glutamine => 4-amino-4-deoxychorismate + L-Glutamate | cytosol | 2.6.1.85 | WP_041603617.1 or (WP_010944424.1 and WP_041603617.1) | -
ADCL: 4-aminobenzoate synthase | 4-amino-4-deoxychorismate => 4-Aminobenzoate + H+ + Pyruvate | cytosol | 4.1.3.38 | WP_010945680.1 or WP_041603617.1 | -
DHPS2: Dihydropteroate synthase | 4-Aminobenzoate + 6-hydroxymethyl-dihydropterin pyrophosphate => Dihydropteroate + Diphosphate | cytosol | 2.5.1.15 | WP_010944622.1 | -
DHFS: Dihydrofolate synthase | ATP + Dihydropteroate + L-Glutamate => ADP + 7,8-Dihydrofolate + H+ + Phosphate | cytosol | 6.3.2.17 | WP_010945313.1 | -
DHFR: Dihydrofolate reductase | 7,8-Dihydrofolate + H+ + Nicotinamide adenine dinucleotide phosphate - reduced <=> Nicotinamide adenine dinucleotide phosphate + 5,6,7,8-Tetrahydrofolate | cytosol | 1.5.1.3 | WP_010945031.1 | -
DXPS: 1-deoxy-D-xylulose 5-phosphate synthase | Glyceraldehyde 3-phosphate + H+ + Pyruvate => CO2 + 1-deoxy-D-xylulose 5-phosphate | cytosol | 2.2.1.7 | WP_010944458.1 | -
DXPRIi: 1-deoxy-D-xylulose reductoisomerase | 1-deoxy-D-xylulose 5-phosphate + H+ + Nicotinamide adenine dinucleotide phosphate - reduced => 2-C-methyl-D-erythritol 4-phosphate + Nicotinamide adenine dinucleotide phosphate | cytosol | 1.1.1.267 | WP_010945085.1 | -
MEPCT: 2-C-methyl-D-erythritol 4-phosphate cytidylyltransferase | 2-C-methyl-D-erythritol 4-phosphate + CTP + H+ => 4-(cytidine 5'-diphospho)-2-C-methyl-D-erythritol + Diphosphate | cytosol | 2.7.7.60 | WP_010945199.1 | -
CDPMEK: 4-(cytidine 5'-diphospho)-2-C-methyl-D-erythritol kinase | 4-(cytidine 5'-diphospho)-2-C-methyl-D-erythritol + ATP => 2-phospho-4-(cytidine 5'-diphospho)-2-C-methyl-D-erythritol + ADP + H+ | cytosol | 2.7.1.148 | WP_010945437.1 | -
MECDPS: 2-C-methyl-D-erythritol 2,4-cyclodiphosphate synthase | 2-phospho-4-(cytidine 5'-diphospho)-2-C-methyl-D-erythritol => 2-C-methyl-D-erythritol 2,4-cyclodiphosphate + CMP | cytosol | 4.6.1.12 | WP_010945198.1 | -
MECDPDH2: 2C-methyl-D-erythritol 2,4 cyclodiphosphate dehydratase | 2-C-methyl-D-erythritol 2,4-cyclodiphosphate + Nicotinamide adenine dinucleotide - reduced => 1-hydroxy-2-methyl-2-(E)-butenyl 4-diphosphate + H2O + Nicotinamide adenine dinucleotide | cytosol | - | WP_010944964.1 | -
DMPPS: 1-hydroxy-2-methyl-2-(E)-butenyl 4-diphosphate reductase (dmpp) | H+ + 1-hydroxy-2-methyl-2-(E)-butenyl 4-diphosphate + Nicotinamide adenine dinucleotide - reduced => Dimethylallyl diphosphate + H2O + Nicotinamide adenine dinucleotide | cytosol | 1.17.1.2 | WP_010944130.1 or WP_010945215.1 | -
DMATT: Dimethylallyltranstransferase | Dimethylallyl diphosphate + Isopentenyl diphosphate => Geranyl diphosphate + Diphosphate | cytosol | 2.5.1.1 | WP_041603501.1 | -
GRTT: Geranyltranstransferase | Geranyl diphosphate + Isopentenyl diphosphate => Farnesyl diphosphate + Diphosphate | cytosol | 2.5.1.10 | WP_041603501.1 | -
OCTDPS: Octaprenyl pyrophosphate synthase | Farnesyl diphosphate + 5 Isopentenyl diphosphate => All-trans-Octaprenyl diphosphate + 5 Diphosphate | cytosol | 2.5.1.90 | WP_010944673.1 | -
DHNAOT: 1,4-dihydroxy-2-naphthoate octaprenyltransferase | 1,4-Dihydroxy-2-naphthoate + All-trans-Octaprenyl diphosphate => 2-Demethylmenaquinone 8 + CO2 + H+ + Diphosphate | cytosol | - | WP_010944654.1 | -
AMMQT8_2: S-adenosylmethione:2-demethylmenaquinone methyltransferase | 2-Demethylmenaquinone 8 + S-Adenosyl-L-methionine => S-Adenosyl-L-homocysteine + H+ + Menaquinone 8 | cytosol | - | WP_010944213.1 or WP_041603634.1 | -
DHNAOT4: 1,4-dihydroxy-2-naphthoate octaprenyltransferase | 1,4-Dihydroxy-2-naphthoate + H+ + All-trans-Octaprenyl diphosphate => 2-Demethylmenaquinol 8 + CO2 + Diphosphate | cytosol | 2.5.1.74 | WP_010944654.1 | -
AMMQLT8: S-adenosylmethione:2-demthylmenaquinole methyltransferase (menaquinone 8) | 2-Demethylmenaquinol 8 + S-Adenosyl-L-methionine => S-Adenosyl-L-homocysteine + H+ + Menaquinol 8 | cytosol | 2.1.1.163 | WP_041603634.1 | -
HBZOPT: Hydroxybenzoate octaprenyltransferase | 4-Hydroxybenzoate + All-trans-Octaprenyl diphosphate => 3-Octaprenyl-4-hydroxybenzoate + Diphosphate | cytosol | 2.5.1.39 | WP_010945453.1 | -
OPHBDC: Octaprenyl-hydroxybenzoate decarboxylase | 3-Octaprenyl-4-hydroxybenzoate + H+ => 2-Octaprenylphenol + CO2 | cytosol | 4.1.1.98 | WP_010944244.1 or WP_010945222.1 or (WP_010944244.1 and WP_010945222.1) | -
OPHHX: 2-Octaprenylphenol hydroxylase | 2-Octaprenylphenol + 0.5 O2 => 2-Octaprenyl-6-hydroxyphenol | cytosol | - | WP_010944683.1 | -
UDCPDPS: Undecaprenyl diphosphate synthase | Farnesyl diphosphate + 8 Isopentenyl diphosphate => 8 Diphosphate + Undecaprenyl diphosphate | cytosol | 2.5.1, 2.5.1.31, 2.5.1. | WP_080502552.1 | -
IPDPS: 1-hydroxy-2-methyl-2-(E)-butenyl 4-diphosphate reductase (ipdp) | H+ + 1-hydroxy-2-methyl-2-(E)-butenyl 4-diphosphate + Nicotinamide adenine dinucleotide - reduced => H2O + Isopentenyl diphosphate + Nicotinamide adenine dinucleotide | cytosol | 1.17.1.2 | WP_010944130.1 or WP_010945215.1 | -
MECDPDH5: 2C-methyl-D-erythritol 2,4 cyclodiphosphate dehydratase | 2-C-methyl-D-erythritol 2,4-cyclodiphosphate + 2 Flavodoxin reduced + H+ => 2 Flavodoxin semi oxidized + 1-hydroxy-2-methyl-2-(E)-butenyl 4-diphosphate + H2O | cytosol | - | WP_010944390.1 and WP_010944964.1 | -
PDX5PS: Pyridoxine 5'-phosphate synthase | 1-deoxy-D-xylulose 5-phosphate + Nicotinamide adenine dinucleotide + O-Phospho-4-hydroxy-L-threonine => CO2 + H+ + 2 H2O + Nicotinamide adenine dinucleotide - reduced + Pyridoxine 5'-phosphate + Phosphate | cytosol | - | - | -
PDX5POi: Pyridoxine 5'-phosphate oxidase | O2 + Pyridoxine 5'-phosphate => Hydrogen peroxide + Pyridoxal 5'-phosphate | cytosol | 1.4.3.5 | WP_010944257.1 | -
ALATA_L2: Alanine transaminase | L-Alanine + Pyridoxal 5'-phosphate => Pyridoxamine 5'-phosphate + Pyruvate | cytosol | - | - | -
PYAM5PO: Pyridoxamine 5'-phosphate oxidase | H2O + O2 + Pyridoxamine 5'-phosphate => Hydrogen peroxide + Ammonium + Pyridoxal 5'-phosphate | cytosol | 1.4.3.5 | WP_010944257.1 | -
PYDXPP: Pyridoxal 5-phosphate phosphatase | H2O + Pyridoxal 5'-phosphate => Phosphate + Pyridoxal | cytosol | 3.1.3.74 | WP_010945074.1 or WP_010945210.1 | -
PYDXK: Pyridoxal kinase | ATP + Pyridoxal => ADP + H+ + Pyridoxal 5'-phosphate | cytosol | 2.7.1.35 | - | -
PDXPP: Pyridoxine 5-phosphate phosphatase | H2O + Pyridoxine 5'-phosphate => Phosphate + Pyridoxine | cytosol | 3.1.3.74 | WP_010945210.1 | -
GLUTRS: Glutamyl-tRNA synthetase | ATP + L-Glutamate + TRNA (Glu) => AMP + L-Glutamyl-tRNA(Glu) + Diphosphate | cytosol | 6.1.1.24 | WP_010944350.1 | -
GLUTRR: Glutamyl-tRNA reductase | L-Glutamyl-tRNA(Glu) + H+ + Nicotinamide adenine dinucleotide phosphate - reduced => L-Glutamate 1-semialdehyde + Nicotinamide adenine dinucleotide phosphate + TRNA (Glu) | cytosol | 1.2.1.70 | - | -
G1SAT: Glutamate-1-semialdehyde aminotransferase | L-Glutamate 1-semialdehyde <=> 5-Amino-4-oxopentanoate | cytosol | 5.4.3.8 | - | -
PPBNGS: Porphobilinogen synthase | 2 5-Amino-4-oxopentanoate => H+ + 2 H2O + Porphobilinogen | cytosol | 4.2.1.24 | - | -
HMBS: Hydroxymethylbilane synthase | H2O + 4 Porphobilinogen => Hydroxymethylbilane + 4 Ammonium | cytosol | 4.3.1.8 | - | -
UPP3S: Uroporphyrinogen-III synthase | Hydroxymethylbilane => H2O + Uroporphyrinogen III | cytosol | 4.2.1.75 | WP_010945527.1 | -
UPPDC1: Uroporphyrinogen decarboxylase (uroporphyrinogen III) | 4 H+ + Uroporphyrinogen III => 4 CO2 + Coproporphyrinogen III | cytosol | 4.1.1.37 | - | -
CPPPGO: Coproporphyrinogen oxidase (O2 required) | Coproporphyrinogen III + 2 H+ + O2 => 2 CO2 + 2 H2O + Protoporphyrinogen IX | cytosol | 1.3.3.3 | WP_010944106.1 | -
PPPGO: Protoporphyrinogen oxidase (aerobic) | 1.5 O2 + Protoporphyrinogen IX => 3 H2O + Protoporphyrin | cytosol | 1.3.3.4 | WP_010944795.1 | -
FCLT: Ferrochelatase | Fe2+ + Protoporphyrin => 2 H+ + Protoheme | cytosol | 4.99.1.1 | - | -
CPPPGO2: Oxygen Independent coproporphyrinogen-III oxidase | 2 S-Adenosyl-L-methionine + Coproporphyrinogen III => 2 CO2 + 2 5'-Deoxyadenosine + 2 L-Methionine + Protoporphyrinogen IX | cytosol | 1.3.99.22 | WP_041603540.1 | -
5DOAN: 5'-deoxyadenosine nuclosidase | 5'-Deoxyadenosine + H2O => 5'-deoxyribose + Adenine | cytosol | - | WP_010945655.1 | -
OHPBAT: O-Phospho-4-hydroxy-L-threonine:2-oxoglutarate aminotransferase | L-Glutamate + 2-Oxo-3-hydroxy-4-phosphobutanoate <=> 2-Oxoglutarate + O-Phospho-4-hydroxy-L-threonine | cytosol | 2.6.1.52 | WP_010945244.1 | -
OXGDC2: 2-oxoglutarate decarboxylase | 2-Oxoglutarate + H+ + Thiamine diphosphate => CO2 + Succinate semialdehyde-thiamin diphosphate anion | cytosol | 4.1.1.71 | WP_010945623.1 | -
SHCHCS2: 2-succinyl-6-hydroxy-2,4-cyclohexadiene 1-carboxylate synthase | Isochorismate + Succinate semialdehyde-thiamin diphosphate anion => 2-Succinyl-6-hydroxy-2,4-cyclohexadiene-1-carboxylate + Pyruvate + Thiamine diphosphate | cytosol | - | WP_010945623.1 | -
SUCBZS: O-succinylbenzoate-CoA synthase | 2-Succinyl-6-hydroxy-2,4-cyclohexadiene-1-carboxylate => H2O + O-Succinylbenzoate | cytosol | 4.2.1.113 | WP_010944978.1 | -
SUCBZL: O-succinylbenzoate-CoA ligase | ATP + Coenzyme A + O-Succinylbenzoate => AMP + Diphosphate + O-Succinylbenzoyl-CoA | cytosol | 6.2.1.26 | WP_010945146.1 | -
DHNCOAS: 1,4-dihydroxy-2-napthoyl-CoA synthase | H+ + O-Succinylbenzoyl-CoA => 1,4-dihydroxy-2-napthoyl-CoA + H2O | cytosol | - | WP_010945675.1 | -
DHNCOAT: 1,4-dihydroxy-2-napthoyl-CoA thioesterase | 1,4-dihydroxy-2-napthoyl-CoA + H2O => Coenzyme A + 1,4-Dihydroxy-2-naphthoate + H+ | cytosol | - | WP_010945559.1 | -
NPHS: Naphthoate synthase | O-Succinylbenzoyl-CoA => Coenzyme A + 1,4-Dihydroxy-2-naphthoate | cytosol | 4.1.3.36 | WP_010945675.1 | -
SEPHCHCS: 2-succinyl-5-enolpyruvyl-6-hydroxy-3-cyclohexene-1-carboxylate synthase | 2-Oxoglutarate + H+ + Isochorismate => 2-succinyl-5-enolpyruvyl-6-hydroxy-3-cyclohexene-1-carboxylate + CO2 | cytosol | 2.2.1.9 | WP_010945623.1 | -
SHCHCS3: 2-succinyl-6-hydroxy-2,4-cyclohexadiene 1-carboxylate synthase | 2-succinyl-5-enolpyruvyl-6-hydroxy-3-cyclohexene-1-carboxylate => 2-Succinyl-6-hydroxy-2,4-cyclohexadiene-1-carboxylate + Pyruvate | cytosol | 4.2.99.20 | WP_010945624.1 | -
ASP1DC: Aspartate 1-decarboxylase | L-Aspartate + H+ => Beta-Alanine + CO2 | cytosol | 4.1.1.15 | WP_010944691.1 | -
BTS2: Biotin synthase (ala-L producing) | L-Cysteine + Dethiobiotin => L-Alanine + Biotin + 2 H+ | cytosol | - | WP_010944936.1 | -
BTS3r: Biotin synthase | Dethiobiotin + 2 Sulfur <=> Biotin + Hydrogen sulfide | cytosol | 2.8.1.6 | - | -
BTS4: Biotin synthase | S-Adenosyl-L-methionine + Dethiobiotin + Sulfur => Biotin + 5'-Deoxyadenosine + H+ + L-Methionine | cytosol | 2.8.1.6 | WP_010944936.1 | -
CHRPL: Chorismate pyruvate lyase | Chorismate => 4-Hydroxybenzoate + Pyruvate | cytosol | 4.1.3.40 | - | -
CPMPS: Cyclic pyranopterin monophosphate synthase | GTP + H2O => Cyclic pyranopterin monophosphate + Diphosphate | cytosol | 4.1.99.18 | WP_010945252.1 and WP_010945253.1 | -
MPTS: Molybdopterin synthase | Cyclic pyranopterin monophosphate + Cu2+ + 2 MoaD Protein with thiocarboxylate => 5 H+ + 2 MoaD Protein with carboxylate + Molybdopterin | cytosol | - | WP_010945250.1 and WP_010945251.1 | -
MPTSS: Molybdopterin synthase sulfurylase | ATP + H+ + MoaD Protein with carboxylate => MoaD Protein with bound AMP + Diphosphate | cytosol | - | WP_010945528.1 or WP_010945549.1 | -
MOADSUx: MoaD sulfuration (nadh, assumed) | IscS with bound sulfur + MoaD Protein with bound AMP + Nicotinamide adenine dinucleotide - reduced => AMP + IscS sulfur acceptor protein + MoaD Protein with thiocarboxylate + Nicotinamide adenine dinucleotide | cytosol | - | WP_010944997.1 and WP_010945251.1 | -
ICYSDS: ISC Cysteine desulfuration | L-Cysteine + IscS sulfur acceptor protein => L-Alanine + IscS with bound sulfur | cytosol | - | WP_010944997.1 | -
I2FE2SR: ISC [2Fe-2S] regeneration | [2Fe-1S] desulfurated iron-sulfur cluster + IscS with bound sulfur + IscU scaffold protein => 4 H+ + IscS sulfur acceptor protein + IscU with bound [2Fe-2S] cluster | cytosol | - | WP_010944997.1 and WP_010944998.1 | -
I2FE2SS2: ISC [2Fe-2S] Synthesis II | Flavin adenine dinucleotide reduced + 2 Fe2+ + 2 IscS with bound sulfur + IscU with bound [2Fe-2S] cluster => Flavin adenine dinucleotide oxidized + 6 H+ + 2 IscS sulfur acceptor protein + IscU with two bound [2Fe-2S] clusters | cytosol | - | - | -
I4FE4SR: ISC [4Fe-4S] Reduction | Flavin adenine dinucleotide reduced + 2 H+ + IscU with two bound [2Fe-2S] clusters => Flavin adenine dinucleotide oxidized + IscU with bound [4Fe-4S] cluster | cytosol | - | WP_010944998.1 | -
I4FE4ST: ISC [4Fe-4S] Transfer | 4 H+ + IscU with bound [4Fe-4S] cluster => [4Fe-4S] iron-sulfur cluster + IscU scaffold protein | cytosol | - | WP_010944998.1 and WP_010944999.1 | -
LIPOS: Lipoate synthase | [4Fe-4S] iron-sulfur cluster + 2 S-Adenosyl-L-methionine + H+ + Nicotinamide adenine dinucleotide + Octanoate (protein bound) => [2Fe-2S] iron-sulfur cluster + 2 5'-Deoxyadenosine + 2 Fe2+ + Lipoate (protein bound) + 2 L-Methionine + Nicotinamide adenine dinucleotide - reduced | cytosol | - | WP_010945742.1 | -
BTS5: Biotin synthase | [2Fe-2S] iron-sulfur cluster + S-Adenosyl-L-methionine + Dethiobiotin => [2Fe-1S] desulfurated iron-sulfur cluster + Biotin + 5'-Deoxyadenosine + H+ + L-Methionine | cytosol | - | WP_010944936.1 | -
I2FE2ST: ISC [2Fe-2S] Transfer | 4 H+ + IscU with bound [2Fe-2S] cluster => [2Fe-2S] iron-sulfur cluster + IscU scaffold protein | cytosol | - | WP_010944998.1 and WP_010944999.1 | -
MPTAT: Molybdopterin adenylyltransferase | ATP + H+ + Molybdopterin => Adenylated molybdopterin + Diphosphate | cytosol | 2.7.7.75 | WP_010944127.1 | -
BMOCOS: Bis-molybdenum cofactor synthase | Molybdenum cofactor + Adenylated molybdopterin => AMP + Bis-molybdenum cofactor + Cu2+ | cytosol | - | WP_010945550.1 | -
BMOGDS1: Bis-molybdopterin guanine dinucleotide synthase (single GDP) | Bis-molybdenum cofactor + GTP + H+ => Bis-molybdopterin mono-guanine dinucleotide + Diphosphate | cytosol | - | WP_010944614.1 | -
BMOGDS2: Bis-molybdopterin guanine dinucleotide synthase | Bis-molybdopterin mono-guanine dinucleotide + GTP + H+ => Bis-molybdopterin guanine dinucleotide + Diphosphate | cytosol | - | WP_010944614.1 | -
MOCOS: Molybdenum cofactor synthase | 2 H+ + Molybdate + Adenylated molybdopterin => AMP + Cu2+ + H2O + Molybdenum cofactor | cytosol | - | WP_010945550.1 | -
DB4PS: 3,4-Dihydroxy-2-butanone-4-phosphate synthase | D-Ribulose 5-phosphate => 3,4-dihydroxy-2-butanone 4-phosphate + Formate + H+ | cytosol | 4.1.99.12 | WP_010945067.1 | -
RBFSa: Riboflavin synthase | 4-(1-D-Ribitylamino)-5-aminouracil + 3,4-dihydroxy-2-butanone 4-phosphate => 6,7-Dimethyl-8-(1-D-ribityl)lumazine + 2 H2O + Phosphate | cytosol | 2.5.1.78 | WP_010945068.1 or (WP_010945066.1 and WP_010945068.1) | -
RBFSb: Riboflavin synthase | 2 6,7-Dimethyl-8-(1-D-ribityl)lumazine => 4-(1-D-Ribitylamino)-5-aminouracil + Riboflavin | cytosol | 2.5.1.9 | WP_010945068.1 or (WP_010945066.1 and WP_010945068.1) | -
RBFK: Riboflavin kinase | ATP + Riboflavin => ADP + FMN + H+ | cytosol | 2.7.1.26 | WP_010944307.1 | -
FMNAT: FMN adenylyltransferase | ATP + FMN + H+ => Flavin adenine dinucleotide oxidized + Diphosphate | cytosol | 2.7.7.2 | WP_010944307.1 | -
E4PD: Erythrose 4-phosphate dehydrogenase | D-Erythrose 4-phosphate + H2O + Nicotinamide adenine dinucleotide <=> 4-Phospho-D-erythronate + 2 H+ + Nicotinamide adenine dinucleotide - reduced | cytosol | 1.2.1.72 | WP_010945162.1 | -
PERD: Erythronate 4-phosphate (4per) dehydrogenase | 4-Phospho-D-erythronate + Nicotinamide adenine dinucleotide <=> H+ + Nicotinamide adenine dinucleotide - reduced + 2-Oxo-3-hydroxy-4-phosphobutanoate | cytosol | 1.1.1.290 | - | -
FADRx: FAD reductase | Flavin adenine dinucleotide oxidized + H+ + Nicotinamide adenine dinucleotide - reduced => Flavin adenine dinucleotide reduced + Nicotinamide adenine dinucleotide | cytosol | 1.5.1.45 | WP_010944916.1 | -
GDPDPK: GDP diphosphokinase | ATP + GDP => AMP + H+ + Guanosine 3',5'-bis(diphosphate) | cytosol | 2.7.6.5 | WP_010945084.1 or WP_010945674.1 | -
PPGPPDP: Guanosine-3',5'-bis(diphosphate) 3'-diphosphatase | H2O + Guanosine 3',5'-bis(diphosphate) => GDP + Diphosphate | cytosol | 3.1.7.2 | WP_010945674.1 | -
GTHOr: Glutathione oxidoreductase | Oxidized glutathione + H+ + Nicotinamide adenine dinucleotide phosphate - reduced <=> 2 Reduced glutathione + Nicotinamide adenine dinucleotide phosphate | cytosol | 1.8.1.7 | WP_010944379.1 | -
GTPCI: GTP cyclohydrolase I | GTP + H2O => 2-Amino-4-hydroxy-6-(erythro-1,2,3-trihydroxypropyl)dihydropteridine triphosphate + Formate + H+ | cytosol | 3.5.4.16 | WP_010945018.1 | -
DNTPPA: Dihydroneopterin triphosphate pyrophosphatase | 2-Amino-4-hydroxy-6-(erythro-1,2,3-trihydroxypropyl)dihydropteridine triphosphate + H2O => Dihydroneopterin monophosphate + H+ + Diphosphate | cytosol | 3.6.1.67 | WP_010944219.1 or WP_010944485.1 or WP_010944580.1 or WP_010945567.1 | -
DNMPPA: Dihydroneopterin monophosphate dephosphorylase | Dihydroneopterin monophosphate + H2O => Dihydroneopterin + Phosphate | cytosol | 3.6.1.- | WP_010944219.1 or WP_010944485.1 | -
DHNPA2r: Dihydroneopterin aldolase reversible | Dihydroneopterin <=> 6-hydroxymethyl dihydropterin + Glycolaldehyde | cytosol | 4.1.2.25 | WP_041603454.1 | -
HPPK2: 6-hydroxymethyl-dihydropterin pyrophosphokinase | 6-hydroxymethyl dihydropterin + ATP => 6-hydroxymethyl-dihydropterin pyrophosphate + AMP + H+ | cytosol | 2.7.6.3 | WP_010944588.1 | -
GTPCII2: GTP cyclohydrolase II (25drapp) | GTP + 3 H2O => 2,5-Diamino-6-(ribosylamino)-4-(3H)-pyrimidinone 5'-phosphate + Formate + 2 H+ + Diphosphate | cytosol | 3.5.4.25 | WP_010945067.1 | -
DHPPDA2: Diaminohydroxyphosphoribosylaminopryrimidine deaminase (25drapp) | 2,5-Diamino-6-(ribosylamino)-4-(3H)-pyrimidinone 5'-phosphate + H+ + H2O => 5-Amino-6-(5'-phosphoribosylamino)uracil + Ammonium | cytosol | 3.5.4.26 | WP_010945065.1 | -
APRAUR: 5-amino-6-(5-phosphoribosylamino)uracil reductase | 5-Amino-6-(5'-phosphoribosylamino)uracil + H+ + Nicotinamide adenine dinucleotide phosphate - reduced => 5-Amino-6-(5'-phosphoribitylamino)uracil + Nicotinamide adenine dinucleotide phosphate | cytosol | 1.1.1.193 | WP_010945065.1 | -
PMDPHT: Pyrimidine phosphatase | 5-Amino-6-(5'-phosphoribitylamino)uracil + H2O => 4-(1-D-Ribitylamino)-5-aminouracil + Phosphate | cytosol | 3.1.3.- | - | -
GTPDPK: GTP diphosphokinase | ATP + GTP => AMP + Guanosine 3'-diphosphate 5'-triphosphate + H+ | cytosol | 2.7.6.5 | WP_010945084.1 | -
GDPTPDP: Guanosine 3'-diphosphate 5'-triphosphate 3'-diphosphatase | Guanosine 3'-diphosphate 5'-triphosphate + H2O => GTP + Diphosphate | cytosol | 3.1.7.2 | WP_010945674.1 | -
GTPDPDP: Guanosine-5'-triphosphate,3'-diphosphate diphosphatase | Guanosine 3'-diphosphate 5'-triphosphate + H2O => H+ + Phosphate + Guanosine 3',5'-bis(diphosphate) | cytosol | 3.6.1.40 | WP_010945240.1 | -
HETZK: Hydroxyethylthiazole kinase | 4-Methyl-5-(2-hydroxyethyl)-thiazole + ATP => 4-Methyl-5-(2-phosphoethyl)-thiazole + ADP + H+ | cytosol | 2.7.1.50 | - | -
TMPPP: Thiamine-phosphate diphosphorylase | 2-Methyl-4-amino-5-hydroxymethylpyrimidine diphosphate + 4-Methyl-5-(2-phosphoethyl)-thiazole + H+ => Diphosphate + Thiamin monophosphate | cytosol | 2.5.1.3 | - | -
TMPK: Thiamine-phosphate kinase | ATP + Thiamin monophosphate => ADP + Thiamine diphosphate | cytosol | 2.7.4.16 | WP_010944454.1 or WP_010945585.1 | -
HMPK1: Hydroxymethylpyrimidine kinase (ATP) | 4-Amino-5-hydroxymethyl-2-methylpyrimidine + ATP => 4-Amino-2-methyl-5-phosphomethylpyrimidine + ADP + H+ | cytosol | 2.7.1.49 | WP_010944777.1 | -
PMPK: Phosphomethylpyrimidine kinase | 4-Amino-2-methyl-5-phosphomethylpyrimidine + ATP => 2-Methyl-4-amino-5-hydroxymethylpyrimidine diphosphate + ADP | cytosol | 2.7.4.7 | - | -
ICHORS: Isochorismate synthase | Chorismate <=> Isochorismate | cytosol | 5.4.4.2 | WP_010944601.1 | -
LIPOCT: Lipoyl(octanoyl) transferase | H+ + Octanoyl-ACP (n-C8:0ACP) => Acyl carrier protein + Octanoate (protein bound) | cytosol | - | WP_010945743.1 | -
NADDP: NAD diphosphatase | H2O + Nicotinamide adenine dinucleotide => AMP + 2 H+ + NMN | cytosol | 3.6.1.9 | WP_010944775.1 | -
NMNAT: Nicotinamide-nucleotide adenylyltransferase | ATP + H+ + NMN => Nicotinamide adenine dinucleotide + Diphosphate | cytosol | 2.7.7.18 | - | -
NMNN: NMN nucleosidase | H2O + NMN => H+ + Nicotinamide + Alpha-D-Ribose 5-phosphate | cytosol | 3.2.2.14 | - | -
NADK: NAD kinase | ATP + Nicotinamide adenine dinucleotide => ADP + H+ + Nicotinamide adenine dinucleotide phosphate | cytosol | 2.7.1.23 | WP_041603558.1 | -
NADS1: NAD synthase (nh3) | ATP + Deamino-NAD+ + Ammonium => AMP + H+ + Nicotinamide adenine dinucleotide + Diphosphate | cytosol | 6.3.1.5 | - | -
OCTNLL: Octanoate non-lipoylated apo domain ligase | ATP + H+ + Octanoate (n-C8:0) => AMP + Octanoate (protein bound) + Diphosphate | cytosol | - | WP_010944384.1 | -
PNTK: Pantothenate kinase | ATP + (R)-Pantothenate => D-4'-Phosphopantothenate + ADP + H+ | cytosol | 2.7.1.33 | WP_010944125.1 | -
PPNCL2: Phosphopantothenate-cysteine ligase | D-4'-Phosphopantothenate + CTP + L-Cysteine => N-((R)-4-Phosphopantothenoyl)-L-cysteine + CMP + H+ + Diphosphate | cytosol | 6.3.2.5 | WP_010944697.1 | -
PPCDC: Phosphopantothenoylcysteine decarboxylase | N-((R)-4-Phosphopantothenoyl)-L-cysteine + H+ => CO2 + Pantetheine 4'-phosphate | cytosol | 4.1.1.36 | WP_010944697.1 | -
PTPATi: Pantetheine-phosphate adenylyltransferase | ATP + H+ + Pantetheine 4'-phosphate => Dephospho-CoA + Diphosphate | cytosol | 2.7.7.3 | WP_010944468.1 | -
DPCOAK: Dephospho-CoA kinase | ATP + Dephospho-CoA => ADP + Coenzyme A + H+ | cytosol | 2.7.1.24 | WP_010945039.1 | -
TMK: Thiamine kinase | ATP + Thiamin => ADP + H+ + Thiamin monophosphate | cytosol | 2.7.1.89 | WP_010944949.1 | -